Carbohydrate metabolism > gluconeogenesis
Secale cereale, MapMan bin assignment (PLAZA 5.0)

Identifier: 3.10
Parent bin: Carbohydrate metabolism
Child terms with annotated genes: Carbohydrate metabolism > gluconeogenesis > phosphoenolpyruvate carboxykinase (1); Carbohydrate metabolism > gluconeogenesis > pyruvate orthophosphate dikinase activity (4); Carbohydrate metabolism > gluconeogenesis > cytosolic fructose-1,6-bisphosphatase (2)

Carbohydrate metabolism > gluconeogenesis > phosphoenolpyruvate carboxykinase (1):
- GWHGASIY038417

Carbohydrate metabolism > gluconeogenesis > pyruvate orthophosphate dikinase activity (4):
GWHGASIY003326 GWHGASIY003345 GWHGASIY039677 GWHGASIY007929

Carbohydrate metabolism > gluconeogenesis > cytosolic fructose-1,6-bisphosphatase (2):
- GWHGASIY016798
- GWHGASIY003599
